Nitrate reduction (assimilation) in Dyadobacter frigoris

Class: Nitrogen metabolism. Proteins placed by automatic annotation (unreviewed entries).

Other members. Genes: nirB (FDK13_30405, A0A4U6CS03)
